A KEGG organism pathway
Organism: Stenotrophomonas acidaminiphila (Prokaryotes > Bacteria > other Gammaproteobacteria > Stenotrophomonas)
Genes are placed on KEGG's reference pathway by orthology. The organism may not use every step.

## Reaction sequence 1
Step 1: alpha-D-Glucose => alpha-D-Glucose 6-phosphate. ATP + alpha-D-Glucose <=> ADP + alpha-D-Glucose 6-phosphate (R01786, EC 2.7.1.2). Catalysed by glucokinase: AOT14_07160, AOT14_07200, glk (AOT14_16490), AOT14_19100.
Step 2: alpha-D-Glucose 6-phosphate <=> D-Fructose 6-phosphate (R13199, EC 5.3.1.9). Catalysed by glucose-6-phosphate isomerase: pgi (AOT14_22410).
Step 3: D-Fructose 6-phosphate => D-Fructose 1,6-bisphosphate. ATP + D-Fructose 6-phosphate <=> ADP + D-Fructose 1,6-bisphosphate (R00756, EC 2.7.1.11). Catalysed by ATP-dependent phosphofructokinase / diphosphate-dependent phosphofructokinase: pfk (AOT14_28750).
Step 4: D-Fructose 1,6-bisphosphate <=> Glycerone phosphate + D-Glyceraldehyde 3-phosphate (R01068, EC 4.1.2.13). Catalysed by fructose-bisphosphate aldolase, class I: alf1 (AOT14_27960).
Step 5: Glycerone phosphate <=> D-Glyceraldehyde 3-phosphate. D-Glyceraldehyde 3-phosphate <=> Glycerone phosphate (R01015, EC 5.3.1.1). Catalysed by triosephosphate isomerase (TIM): tpiA (AOT14_15020).
Step 6: D-Glyceraldehyde 3-phosphate <=> 3-Phospho-D-glyceroyl phosphate. D-Glyceraldehyde 3-phosphate + Orthophosphate + NAD+ <=> 3-Phospho-D-glyceroyl phosphate + NADH + H+ (R01061, EC 1.2.1.12). Catalysed by glyceraldehyde 3-phosphate dehydrogenase (phosphorylating): gap (AOT14_28030).
Step 7: 3-Phospho-D-glyceroyl phosphate <=> 3-Phospho-D-glycerate. ATP + 3-Phospho-D-glycerate <=> ADP + 3-Phospho-D-glyceroyl phosphate (R01512, EC 2.7.2.3). Catalysed by phosphoglycerate kinase: pgk (AOT14_27990).
Step 8: 3-Phospho-D-glycerate <=> 2-Phospho-D-glycerate. 2-Phospho-D-glycerate <=> 3-Phospho-D-glycerate (R01518, EC 5.4.2.11). Catalysed by 2,3-bisphosphoglycerate-dependent phosphoglycerate mutase: gpmA (AOT14_11830).
Step 9: 2-Phospho-D-glycerate <=> Phosphoenolpyruvate. 2-Phospho-D-glycerate <=> Phosphoenolpyruvate + H2O (R00658, EC 4.2.1.11). Catalysed by enolase 1/2/3: eno (AOT14_14590).
Step 10: Phosphoenolpyruvate => Pyruvate. ATP + Pyruvate <=> ADP + Phosphoenolpyruvate (R00200, EC 2.7.1.40). Catalysed by pyruvate kinase: pykA (AOT14_27970).

## Reaction sequence 2
Step 1: Pyruvate + Thiamin diphosphate => 2-(alpha-Hydroxyethyl)thiamine diphosphate. Pyruvate + Thiamin diphosphate <=> 2-(alpha-Hydroxyethyl)thiamine diphosphate + CO2 (R00014, EC 1.2.4.1). Catalysed by pyruvate dehydrogenase E1 component: aceE (AOT14_30960).
Step 2: 2-(alpha-Hydroxyethyl)thiamine diphosphate + Enzyme N6-(lipoyl)lysine <=> [Dihydrolipoyllysine-residue acetyltransferase] S-acetyldihydrolipoyllysine + Thiamin diphosphate (R03270, EC 1.2.4.1). Catalysed by pyruvate dehydrogenase E1 component: aceE.
Step 3: [Dihydrolipoyllysine-residue acetyltransferase] S-acetyldihydrolipoyllysine <=> Acetyl-CoA + Enzyme N6-(dihydrolipoyl)lysine. Acetyl-CoA + Enzyme N6-(dihydrolipoyl)lysine <=> CoA + [Dihydrolipoyllysine-residue acetyltransferase] S-acetyldihydrolipoyllysine (R02569, EC 2.3.1.12). Catalysed by pyruvate dehydrogenase E2 component (dihydrolipoyllysine-residue acetyltransferase): pdhB (AOT14_03030).
- Alternative to steps 1-3: Pyruvate => Acetyl-CoA. Pyruvate + CoA + NAD+ <=> Acetyl-CoA + CO2 + NADH + H+ (R00209, EC 1.2.1.104). Catalysed by pyruvate dehydrogenase E1 component: aceE; dihydrolipoyl dehydrogenase: lpdA (AOT14_03040), odhL (AOT14_23300); pyruvate dehydrogenase E2 component (dihydrolipoyllysine-residue acetyltransferase): pdhB.
Step 4: Enzyme N6-(dihydrolipoyl)lysine <=> Enzyme N6-(lipoyl)lysine. Enzyme N6-(dihydrolipoyl)lysine + NAD+ <=> Enzyme N6-(lipoyl)lysine + NADH + H+ (R07618, EC 1.8.1.4). Catalysed by dihydrolipoyl dehydrogenase: lpdA, odhL.

## Further reactions
- D-Fructose 1,6-bisphosphate => D-Fructose 6-phosphate. D-Fructose 1,6-bisphosphate + H2O <=> D-Fructose 6-phosphate + Orthophosphate (R00762, EC 3.1.3.11). Catalysed by fructose-1,6-bisphosphatase I: AOT14_00160.
- beta-D-Glucose => beta-D-Glucose 6-phosphate. ATP + beta-D-Glucose <=> ADP + beta-D-Glucose 6-phosphate (R01600, EC 2.7.1.2). Catalysed by glucokinase: AOT14_07160, AOT14_07200, glk, AOT14_19100.
- alpha-D-Glucose 6-phosphate <=> beta-D-Glucose 6-phosphate (R02739, EC 5.1.3.15, 5.3.1.9). Catalysed by glucose-6-phosphate 1-epimerase: AOT14_00440; glucose-6-phosphate isomerase: pgi.
- alpha-D-Glucose 6-phosphate <=> beta-D-Fructose 6-phosphate (R02740, EC 5.3.1.9). Catalysed by glucose-6-phosphate isomerase: pgi.
- D-Fructose 6-phosphate <=> D-Fructose 1,6-bisphosphate. Diphosphate + D-Fructose 6-phosphate <=> Orthophosphate + D-Fructose 1,6-bisphosphate (R00764, EC 2.7.1.90). Catalysed by ATP-dependent phosphofructokinase / diphosphate-dependent phosphofructokinase: pfk.
- Pyruvate <=> Phosphoenolpyruvate. ATP + Pyruvate + H2O <=> AMP + Phosphoenolpyruvate + Orthophosphate (R00199, EC 2.7.9.2). Catalysed by pyruvate, water dikinase: pps (AOT14_17450).
- Acetate => Acetyl-CoA. ATP + Acetate + CoA <=> AMP + Diphosphate + Acetyl-CoA (R00235, EC 6.2.1.1). Catalysed by acetyl-CoA synthetase: acsA (AOT14_36510).
- Ethanol <=> Acetaldehyde. Ethanol + NADP+ <=> Acetaldehyde + NADPH + H+ (R00746, EC 1.1.1.2). Catalysed by alcohol dehydrogenase (NADP+): AOT14_17790.
- Ethanol <=> Acetaldehyde. Ethanol + NAD+ <=> Acetaldehyde + NADH + H+ (R00754, EC 1.1.1.1). Catalysed by S-(hydroxymethyl)glutathione dehydrogenase / alcohol dehydrogenase: adhC (AOT14_07450); alcohol dehydrogenase, propanol-preferring: AOT14_00200.
- D-Glucose 1-phosphate => alpha-D-Glucose. D-Glucose 1-phosphate + H2O <=> alpha-D-Glucose + Orthophosphate (R00947, EC 3.1.3.10). Catalysed by glucose-1-phosphatase: AOT14_28630.
- D-Glucose 1-phosphate <=> alpha-D-Glucose 6-phosphate (R00959, EC 5.4.2.2). Catalysed by phosphomannomutase / phosphoglucomutase: algC (AOT14_05640), manB (AOT14_06420).

The pathway described above: Glycolysis / Gluconeogenesis - Stenotrophomonas acidaminiphila
KEGG pathway sacz00010
Class: Metabolism > Carbohydrate metabolism

## Modules complete in this genome
- Glycolysis, core module involving three-carbon compounds (M00002)
- Glycolysis (Embden-Meyerhof pathway), glucose => pyruvate (M00001)
- Pyruvate oxidation, pyruvate => acetyl-CoA (M00307)
